Tetrahydrofolate interconversion in Sparassis crispa

Class: One-carbon metabolism. Proteins placed by automatic annotation (unreviewed entries).

Member: glycine hydroxymethyltransferase (EC 2.1.2.1). Genes: SCP_1501230 (A0A401H445)
  (6R)-5,10-methylene-5,6,7,8-tetrahydrofolate + glycine + H2O = (6S)-5,6,7,8-tetrahydrofolate + L-serine [RHEA:15481]
Member: formate--tetrahydrofolate ligase (EC 6.3.4.3). Genes: SCP_0404620 (A0A401GIY1)
  (6S)-5,6,7,8-tetrahydrofolate + formate + ATP = (6R)-10-formyltetrahydrofolate + ADP + phosphate [RHEA:20221]
Other members. Genes: SCP_0402740 (A0A401GI78), SCP_0905320 (A0A401GWU3)
